Pathway: Styrene degradation - Kovacikia minuta
KEGG pathway kov00643
Organism: Kovacikia minuta (Prokaryotes > Bacteria > Cyanobacteriota > Kovacikia)
The steps and any description are KEGG's general ones. This genome's genes are matched to them by orthology.
Class: Metabolism > Xenobiotics biodegradation and metabolism

[Reactions]
* Homogentisate => 4-Maleylacetoacetate. Homogentisate + Oxygen <=> 4-Maleylacetoacetate (R02519, EC 1.13.11.5). Catalysed by homogentisate 1,2-dioxygenase: K9N68_37760.
* 4-Fumarylacetoacetate => Fumarate + Acetoacetate. Acetoacetate + Fumarate <=> 4-Fumarylacetoacetate + H2O (R01364, EC 3.7.1.2). Catalysed by fumarylacetoacetase: fahA (K9N68_37775).
* Acrylamide => Acrylic acid. Acrylic acid + Ammonia <=> Acrylamide + H2O (R05551, EC 3.5.1.4). Catalysed by amidase: K9N68_09915, K9N68_12825, K9N68_32760.
* 2-Phenylacetamide => Phenylacetic acid. 2-Phenylacetamide + H2O <=> Phenylacetic acid + Ammonia (R02540, EC 3.5.1.4). Catalysed by amidase: K9N68_09915, K9N68_12825, K9N68_32760.
* Phenylacetonitrile => Phenylacetic acid. Phenylacetonitrile + 2 H2O <=> Phenylacetic acid + Ammonia (R07855, EC 3.5.5.1). Catalysed by nitrilase: K9N68_02565.
